DNA replication in Chitinophaga silvisoli

Class: Genetic information processing. Proteins placed by automatic annotation (unreviewed entries).

Member: ribonucleoside-diphosphate reductase (EC 1.17.4.1). Genes: DXN04_02635 (A0A3E1P891), DXN04_02640 (A0A3E1P8K8)
  a 2'-deoxyribonucleoside 5'-diphosphate + [thioredoxin]-disulfide + H2O = a ribonucleoside 5'-diphosphate + [thioredoxin]-dithiol [RHEA:23252]
Other members. Genes: DXN04_29155 (A0A3E1NUL9)
